Regulon: KN539211.1_FG011 targets (part 3 of 4)
Species: Oryza longistaminata
Database: PlantRegMap
Method: promoter scan with the factor's binding motif, no further support

Genes with the motif in their promoter, continued:
KN539050.1_FG010, KN539123.1_FG001, KN538684.1_FG193, KN538998.1_FG007, AMDW01026245.1_FG001, KN538886.1_FG022, KN538947.1_FG003, KN538836.1_FG004, KN539119.1_FG009, KN542026.1_FG001, KN543357.1_FG001, KN540557.1_FG003, KN538711.1_FG011, KN539785.1_FG006, KN539943.1_FG004, KN539763.1_FG008, KN539494.1_FG007, KN540666.1_FG006, KN538699.1_FG085, KN542600.1_FG003, KN538921.1_FG013, KN539146.1_FG006, KN539927.1_FG006, KN539043.1_FG016, KN538918.1_FG012,
KN539517.1_FG001, KN541950.1_FG003, KN539643.1_FG007, KN539013.1_FG023, KN539205.1_FG017, KN543121.1_FG001, KN539687.1_FG008, KN538800.1_FG047, KN540628.1_FG002, KN539131.1_FG010, KN540655.1_FG004, KN539890.1_FG004, KN540526.1_FG006, KN540317.1_FG003, KN539716.1_FG007, KN539662.1_FG011, KN542090.1_FG003, KN538883.1_FG024, KN542938.1_FG001, KN539391.1_FG011, KN540886.1_FG001, KN540859.1_FG002, KN544096.1_FG001, KN541794.1_FG001, KN540375.1_FG005,
KN538859.1_FG040, KN540187.1_FG004, KN540471.1_FG003, KN538869.1_FG011, KN545064.1_FG001, KN539335.1_FG009, AMDW01041128.1_FG001, KN538950.1_FG008, KN539073.1_FG014, KN538755.1_FG040, KN538892.1_FG007, KN539136.1_FG006, KN538717.1_FG010, KN539288.1_FG013, KN539564.1_FG005, KN538904.1_FG002, KN538873.1_FG001, KN539097.1_FG012, KN541410.1_FG002, KN538788.1_FG030, AMDW01067361.1_FG001, KN538747.1_FG028, KN538911.1_FG005, KN538705.1_FG007, KN542445.1_FG001,
KN538751.1_FG021, KN538687.1_FG065, KN538897.1_FG020, KN539958.1_FG002, KN538783.1_FG043, KN540680.1_FG002, KN538868.1_FG016, KN538742.1_FG001, KN538781.1_FG009, KN538725.1_FG107, KN541441.1_FG002, KN539469.1_FG007, KN538741.1_FG018, KN539894.1_FG003, KN538803.1_FG038, KN538777.1_FG003, KN539453.1_FG004, KN539850.1_FG002, KN541122.1_FG003, KN538862.1_FG033, KN543269.1_FG001, KN539384.1_FG008, KN538936.1_FG008, KN538745.1_FG032, KN538903.1_FG014,
KN539528.1_FG013, KN538867.1_FG008, KN539525.1_FG004, KN539038.1_FG009, KN538749.1_FG005, KN539095.1_FG004, KN538810.1_FG025, KN539203.1_FG001, KN539464.1_FG001, KN541375.1_FG001, KN541172.1_FG002, KN538785.1_FG019, KN538924.1_FG005, KN539123.1_FG018, KN539092.1_FG001, KN538714.1_FG081, KN539556.1_FG002, KN539081.1_FG006, KN538884.1_FG001, AMDW01057892.1_FG001, KN540455.1_FG003, KN539598.1_FG014, KN538813.1_FG009, KN539635.1_FG011, AMDW01035471.1_FG001,
KN541200.1_FG001, KN538917.1_FG007, KN538717.1_FG056, KN539052.1_FG011, KN541757.1_FG002, KN538769.1_FG011, KN539799.1_FG008, KN538744.1_FG013, AMDW01035700.1_FG001, KN538894.1_FG006, KN538901.1_FG020, KN538796.1_FG033, KN539657.1_FG001, KN538700.1_FG052, AMDW01027641.1_FG001, KN539318.1_FG010, KN546438.1_FG001, KN544699.1_FG001, KN540185.1_FG003, KN541322.1_FG002, KN538745.1_FG018, KN538702.1_FG076, KN539910.1_FG003, KN539287.1_FG003, KN539185.1_FG005,
KN539002.1_FG007, KN539035.1_FG009, KN539267.1_FG018, KN539318.1_FG006, KN545349.1_FG001, KN538800.1_FG002, KN539893.1_FG003, KN540600.1_FG009, KN540829.1_FG003, KN538949.1_FG006, KN540823.1_FG007, KN539836.1_FG012, KN538926.1_FG016, KN543846.1_FG001, KN539589.1_FG005, KN540039.1_FG004, KN539274.1_FG018, KN538824.1_FG003, KN540184.1_FG008, KN540023.1_FG008, KN538796.1_FG026, KN543010.1_FG001, KN538723.1_FG003, AMDW01059853.1_FG001, KN538726.1_FG036,
KN539243.1_FG003, KN539178.1_FG003, KN538696.1_FG046, KN538826.1_FG005, KN539724.1_FG010, KN539885.1_FG002, KN539400.1_FG016, KN538921.1_FG010, KN539742.1_FG001, KN538905.1_FG005, KN541731.1_FG001, KN540399.1_FG005, KN539280.1_FG006, KN538916.1_FG003, KN538846.1_FG003, KN544221.1_FG001, KN540864.1_FG006, KN538692.1_FG012, KN540634.1_FG001, KN538831.1_FG061, KN539342.1_FG010, KN544352.1_FG001, KN542003.1_FG002, KN549041.1_FG001, KN538933.1_FG013,
KN539156.1_FG001, KN539312.1_FG005, KN539880.1_FG002, KN538932.1_FG007, KN540169.1_FG006, KN539195.1_FG013, KN540210.1_FG006, KN540023.1_FG003, KN539662.1_FG005, KN539395.1_FG003, KN539887.1_FG005, KN540417.1_FG002, KN538702.1_FG015, KN538746.1_FG004, KN539291.1_FG009, KN539676.1_FG003, KN539957.1_FG006, KN539345.1_FG007, KN538728.1_FG035, KN538782.1_FG030, KN541213.1_FG002, KN538959.1_FG027, KN539384.1_FG005, KN538809.1_FG039, KN538724.1_FG003,
KN540633.1_FG006, KN540216.1_FG002, KN538799.1_FG003, KN540560.1_FG001, KN541667.1_FG001, KN539371.1_FG001, KN540929.1_FG004, KN539412.1_FG001, KN538712.1_FG014, KN541871.1_FG001, KN542425.1_FG001, KN539027.1_FG005, KN539274.1_FG019, KN540484.1_FG006, KN540286.1_FG003, KN542535.1_FG001, KN538978.1_FG012, KN538799.1_FG034, KN538919.1_FG012, KN545029.1_FG001, KN540526.1_FG004, KN540813.1_FG009, KN538894.1_FG018, KN539228.1_FG001, KN539700.1_FG003,
KN539295.1_FG004, KN544284.1_FG001, KN539306.1_FG007, KN541605.1_FG001, KN542027.1_FG001, KN540998.1_FG003, KN538967.1_FG018, KN541282.1_FG002, KN539197.1_FG004, KN540033.1_FG006, KN544726.1_FG001, AMDW01026519.1_FG001, KN541292.1_FG002, KN539628.1_FG003, KN539337.1_FG008, KN539478.1_FG001, KN540322.1_FG008, KN539004.1_FG001, KN540307.1_FG004, KN538713.1_FG079, KN539786.1_FG006, KN540362.1_FG001, KN538819.1_FG010, KN539860.1_FG003, KN538701.1_FG001,
KN539546.1_FG002, KN540369.1_FG002, KN539181.1_FG007, AMDW01030375.1_FG001, KN538976.1_FG007, KN539266.1_FG003, KN538893.1_FG002, AMDW01043890.1_FG001, KN540834.1_FG002, KN539401.1_FG001, KN538714.1_FG045, KN538831.1_FG053, KN541170.1_FG002, KN540211.1_FG003, KN539314.1_FG001, KN539841.1_FG006, KN538702.1_FG079, KN538957.1_FG001, KN542585.1_FG001, KN541828.1_FG001, KN540563.1_FG003, KN541521.1_FG002, KN539067.1_FG011, KN538824.1_FG004, KN541148.1_FG005,
AMDW01016685.1_FG001, KN540490.1_FG004, KN539632.1_FG006, KN539788.1_FG007, KN541006.1_FG003, KN540465.1_FG002, KN541762.1_FG001, KN538776.1_FG038, KN539478.1_FG003, KN539480.1_FG009, KN540590.1_FG004, KN539047.1_FG001, KN539308.1_FG004, KN538864.1_FG033, KN539730.1_FG008, KN538959.1_FG024, KN539494.1_FG002, KN538681.1_FG107, KN538799.1_FG012, KN538799.1_FG036, KN538982.1_FG009, KN538701.1_FG046, KN540425.1_FG001, KN541024.1_FG002, KN539052.1_FG007,
KN541210.1_FG005, KN538855.1_FG013, KN538732.1_FG005, KN538714.1_FG050, KN540763.1_FG002, KN540259.1_FG003, KN540193.1_FG005, KN538967.1_FG003, KN539487.1_FG005, KN539206.1_FG004, KN538909.1_FG020, KN544183.1_FG001, KN538687.1_FG094, KN540872.1_FG005, AMDW01021712.1_FG001, KN540329.1_FG002, KN538806.1_FG043, KN539187.1_FG004, KN538900.1_FG006, KN540159.1_FG005, KN540141.1_FG008, KN540254.1_FG002, KN539196.1_FG009, AMDW01136391.1_FG001, KN545049.1_FG001,
KN538741.1_FG009, KN539824.1_FG003, KN540746.1_FG006, KN538891.1_FG007, KN541031.1_FG001, KN539517.1_FG002, KN540284.1_FG005, KN539267.1_FG017, KN540566.1_FG004, KN539664.1_FG010, KN538850.1_FG008, KN540728.1_FG002, KN541485.1_FG002, KN539528.1_FG012, KN539086.1_FG003, KN539265.1_FG011, KN539159.1_FG007, KN538796.1_FG023, KN540307.1_FG001, KN538719.1_FG008, KN539252.1_FG014, KN539518.1_FG002, KN538686.1_FG006, KN538683.1_FG012, KN540662.1_FG002,
KN538721.1_FG052, KN541648.1_FG003, KN540183.1_FG007, KN538952.1_FG004, KN538971.1_FG006, KN539925.1_FG009, KN538742.1_FG047, KN538767.1_FG010, KN539731.1_FG001, KN541719.1_FG001, KN541013.1_FG003, KN540972.1_FG003, KN539050.1_FG008, AMDW01031036.1_FG001, KN540611.1_FG001, KN539000.1_FG012, KN540906.1_FG004, KN538875.1_FG003, KN540462.1_FG001, KN540163.1_FG003, KN538774.1_FG008, KN538682.1_FG008, KN538866.1_FG024, KN539950.1_FG001, KN538721.1_FG065,
KN539020.1_FG011, KN540066.1_FG005, KN538719.1_FG076, KN540666.1_FG003, KN539626.1_FG004, KN538767.1_FG029, KN538999.1_FG015, KN538766.1_FG057, KN539672.1_FG010, KN538864.1_FG005, KN538745.1_FG004, KN539480.1_FG013, KN540550.1_FG002, KN539938.1_FG008, KN539079.1_FG010, KN539227.1_FG016, KN538913.1_FG012, KN540152.1_FG001, KN541209.1_FG006, KN540807.1_FG001, KN538998.1_FG008, KN538967.1_FG013, AMDW01040874.1_FG001, KN540568.1_FG003, KN539583.1_FG001,
KN539372.1_FG004, KN539293.1_FG004, KN539800.1_FG008, KN538781.1_FG018, KN539092.1_FG008, KN539116.1_FG004, KN539220.1_FG003, KN539976.1_FG011, KN538946.1_FG008, KN538685.1_FG141, KN538770.1_FG008, KN538810.1_FG028, KN540141.1_FG004, KN540109.1_FG004, KN538785.1_FG016, KN538696.1_FG090, KN541121.1_FG002, KN540004.1_FG003, AMDW01037919.1_FG001, KN546054.1_FG001, KN539341.1_FG003, KN547763.1_FG001, KN540912.1_FG002, KN538721.1_FG014, KN548736.1_FG001,
KN541604.1_FG003, KN539185.1_FG002, KN539332.1_FG007, KN538899.1_FG014, KN538886.1_FG026, KN539311.1_FG012, KN539309.1_FG006, KN538720.1_FG013, KN538871.1_FG005, KN538999.1_FG007, KN540050.1_FG001, KN540743.1_FG002, KN538711.1_FG063, KN539371.1_FG014, KN539479.1_FG006, KN538853.1_FG043, KN539963.1_FG008, KN538695.1_FG065, KN541587.1_FG002, KN538804.1_FG022, KN539484.1_FG005, KN539159.1_FG013, KN539361.1_FG002, KN540060.1_FG012, KN539309.1_FG005,
KN539329.1_FG015, KN539845.1_FG004, KN542463.1_FG002, KN540713.1_FG005, KN541743.1_FG002, KN539097.1_FG010, KN538973.1_FG011, KN539622.1_FG002, KN539852.1_FG008, KN538733.1_FG005, KN538826.1_FG020, KN539333.1_FG001, AMDW01036022.1_FG001, KN540774.1_FG004, KN538730.1_FG005, KN539302.1_FG013, KN539077.1_FG003, KN538805.1_FG017, KN538904.1_FG017, KN539827.1_FG012, KN539123.1_FG005, KN539552.1_FG007, KN538711.1_FG055, KN540291.1_FG004, KN538693.1_FG012,
KN539268.1_FG007, KN539829.1_FG014, KN541471.1_FG002, KN538912.1_FG017, KN539802.1_FG004, KN538757.1_FG007, KN538815.1_FG012, KN540923.1_FG003, KN538953.1_FG002, KN538753.1_FG003, KN544157.1_FG001, KN540579.1_FG004, KN539356.1_FG011, KN538701.1_FG007, AMDW01026821.1_FG001, KN538814.1_FG001, KN539694.1_FG004, KN542429.1_FG001, KN539260.1_FG002, KN538712.1_FG055, KN538824.1_FG011, KN539202.1_FG004, KN540282.1_FG009, KN538702.1_FG017, KN538883.1_FG009,
KN541318.1_FG002, KN538765.1_FG015, KN538912.1_FG020, KN538757.1_FG010, KN543762.1_FG001, KN540515.1_FG003, KN539343.1_FG006, KN538737.1_FG002, KN539984.1_FG002, KN540410.1_FG006, KN539954.1_FG001, KN539079.1_FG008, KN539528.1_FG014, KN539015.1_FG016, KN543371.1_FG001, KN539283.1_FG012, KN538800.1_FG003, KN538708.1_FG008, KN540004.1_FG004, KN539815.1_FG004, KN540048.1_FG001, KN540124.1_FG006, KN538898.1_FG021, KN540671.1_FG002, KN539374.1_FG013,
KN539327.1_FG004, KN539525.1_FG003, KN539315.1_FG005, KN538797.1_FG017, KN541328.1_FG002, KN542643.1_FG001, KN539736.1_FG003, KN541980.1_FG002, KN538965.1_FG008, KN538942.1_FG010, KN538860.1_FG006, KN538963.1_FG008, KN539053.1_FG004, KN538681.1_FG270, KN539462.1_FG001, KN539196.1_FG010, KN541027.1_FG002, KN541133.1_FG002, KN540884.1_FG001, KN541381.1_FG001, KN538913.1_FG011, KN539360.1_FG006, KN539682.1_FG003, KN539715.1_FG001, AMDW01040804.1_FG001,
KN538757.1_FG043, KN539374.1_FG006, KN540611.1_FG002, KN539790.1_FG005, KN541642.1_FG001, KN541401.1_FG001, KN538700.1_FG053, KN538737.1_FG053, KN542504.1_FG001, KN539171.1_FG001, KN538906.1_FG010, KN541994.1_FG001, KN539018.1_FG010, KN539071.1_FG014, KN538975.1_FG009, AMDW01011792.1_FG001, KN542324.1_FG003, KN539856.1_FG001, KN538893.1_FG041, KN541002.1_FG003, KN539129.1_FG002, KN538864.1_FG003, KN539300.1_FG002, KN539796.1_FG001, KN540935.1_FG004,
KN539029.1_FG009, KN539621.1_FG001, KN539351.1_FG008, KN538739.1_FG008, KN539179.1_FG015, AMDW01040876.1_FG001, KN538703.1_FG002, KN538834.1_FG050, KN538731.1_FG062, KN540137.1_FG002, KN539627.1_FG005, KN538834.1_FG012, KN539245.1_FG003, KN540067.1_FG005, KN538791.1_FG012, KN540504.1_FG003, KN538892.1_FG021, KN540120.1_FG001, KN538771.1_FG011, KN538725.1_FG049, KN539283.1_FG010, KN540047.1_FG002, KN538746.1_FG042, KN538722.1_FG008, AMDW01025397.1_FG001,
KN538773.1_FG042, AMDW01026443.1_FG001, KN540004.1_FG001, KN539206.1_FG006, KN538819.1_FG009, KN541257.1_FG001, KN539359.1_FG006, KN538734.1_FG001, KN542564.1_FG002, KN540047.1_FG001, KN538717.1_FG075, KN541493.1_FG002, KN538802.1_FG005, KN541622.1_FG005, AMDW01007546.1_FG001, KN538713.1_FG106, KN539025.1_FG019, KN539727.1_FG005, KN539157.1_FG002, KN541135.1_FG003, KN540032.1_FG007, KN539276.1_FG007, KN539743.1_FG007, KN538765.1_FG061, KN538950.1_FG012,
KN538692.1_FG068, KN543586.1_FG001, KN539352.1_FG009, KN538754.1_FG003, KN539313.1_FG007, KN542830.1_FG003, KN539263.1_FG011, KN539657.1_FG003, KN538703.1_FG007, AMDW01040837.1_FG001, KN540732.1_FG003, KN540765.1_FG001, KN538887.1_FG007, KN539813.1_FG008, KN538827.1_FG034, KN538690.1_FG036, KN538797.1_FG011, KN539747.1_FG003, KN540340.1_FG007, KN538681.1_FG111, KN538983.1_FG010, KN539541.1_FG009, KN539509.1_FG007, KN540250.1_FG004, KN539501.1_FG003,
AMDW01058671.1_FG001, KN541135.1_FG004, KN539274.1_FG008, KN540202.1_FG002, KN538847.1_FG039, KN538927.1_FG008, KN538682.1_FG218, KN538725.1_FG018, KN538752.1_FG004, KN540172.1_FG003, KN539328.1_FG008, KN541075.1_FG004, KN539110.1_FG002, KN546087.1_FG001, KN539028.1_FG001, AMDW01039425.1_FG001, KN543271.1_FG001, KN539296.1_FG006, KN540575.1_FG004, KN541149.1_FG005, KN541387.1_FG003, KN538712.1_FG025, KN539746.1_FG005, KN543093.1_FG001, KN539515.1_FG002,
KN539901.1_FG009, KN539511.1_FG009, KN539106.1_FG018, KN539820.1_FG001, KN539085.1_FG002, KN541837.1_FG001, KN538681.1_FG012, KN538892.1_FG015, KN540437.1_FG003, KN539177.1_FG002, KN539730.1_FG005, AMDW01033732.1_FG001, KN539667.1_FG005, KN541751.1_FG003, KN538891.1_FG036, KN538915.1_FG003, KN539875.1_FG006, KN538688.1_FG147, KN542417.1_FG001, KN539336.1_FG006, KN538773.1_FG040, AMDW01037192.1_FG001, KN538693.1_FG018, KN541497.1_FG002, KN539169.1_FG009,
KN539811.1_FG004, KN540114.1_FG007, KN538704.1_FG038, KN538733.1_FG091, KN543192.1_FG002, KN540806.1_FG002, KN538814.1_FG007, KN541692.1_FG001, KN539619.1_FG005, KN538700.1_FG008, KN539747.1_FG007, KN539352.1_FG007, KN539950.1_FG005, KN538705.1_FG057, KN539231.1_FG007, KN538690.1_FG087, KN539158.1_FG011, KN538768.1_FG003, KN539271.1_FG001, KN539088.1_FG001, KN538683.1_FG172, KN539136.1_FG003, KN541035.1_FG002, KN540158.1_FG003, KN538861.1_FG006,
KN541148.1_FG003, AMDW01031270.1_FG001, KN538788.1_FG003, KN540170.1_FG002, AMDW01028958.1_FG001, KN538697.1_FG043, KN539822.1_FG008, KN539451.1_FG005, KN538796.1_FG017, KN539547.1_FG008, KN539257.1_FG005, KN538788.1_FG023, KN538732.1_FG033, KN538972.1_FG011, KN539383.1_FG005, KN539175.1_FG006, KN539387.1_FG005, KN539261.1_FG011, KN538834.1_FG013, KN543307.1_FG001, KN538718.1_FG104, KN543328.1_FG002, KN538768.1_FG045, KN539135.1_FG009, KN538684.1_FG060,
KN539930.1_FG008, KN538725.1_FG011, KN540841.1_FG001, KN538686.1_FG093, KN539207.1_FG002, KN539835.1_FG002, KN540540.1_FG005, KN541029.1_FG002, KN538756.1_FG021, KN538719.1_FG049, KN541750.1_FG002, KN541293.1_FG001, KN539525.1_FG001, KN539160.1_FG007, AMDW01010209.1_FG001, AMDW01040800.1_FG001, KN539821.1_FG009, KN538739.1_FG050, KN541427.1_FG002, KN538821.1_FG045, KN540066.1_FG004, KN540178.1_FG007, KN538755.1_FG027, KN538683.1_FG139, KN541599.1_FG002,
KN541293.1_FG003, KN538710.1_FG038, KN539933.1_FG006, KN541420.1_FG001, KN540090.1_FG005, AMDW01021725.1_FG001, KN538717.1_FG008, KN540013.1_FG002, KN539431.1_FG008, KN539239.1_FG005, KN542037.1_FG003, KN540906.1_FG003, KN540576.1_FG008, KN539993.1_FG004, AMDW01068231.1_FG001, KN539521.1_FG009, KN540455.1_FG007, KN541730.1_FG003, KN539610.1_FG008, KN539376.1_FG002, KN538686.1_FG088, KN538743.1_FG004, KN541086.1_FG003, KN538842.1_FG014, KN538707.1_FG060,
KN539692.1_FG006, KN538891.1_FG012, KN538747.1_FG005, KN538682.1_FG024, KN544789.1_FG001, KN539106.1_FG017, AMDW01040940.1_FG002, KN542967.1_FG001, KN540358.1_FG001, KN540547.1_FG002, KN545097.1_FG001, KN538700.1_FG004, KN540513.1_FG001, KN538802.1_FG004, KN539116.1_FG019, AMDW01023173.1_FG001, KN541620.1_FG002, KN538943.1_FG014, KN541334.1_FG001, KN540733.1_FG003, KN539010.1_FG011, KN540138.1_FG002, KN538798.1_FG001, KN538983.1_FG011, KN538816.1_FG032,
KN539178.1_FG004, KN538999.1_FG003, KN539202.1_FG010, KN539032.1_FG004, KN538710.1_FG055, KN539124.1_FG001, KN542885.1_FG001, KN540297.1_FG002, KN539824.1_FG004, KN539019.1_FG001, KN539822.1_FG002, KN538755.1_FG002, AMDW01040642.1_FG001, KN538944.1_FG022, KN538731.1_FG008, KN540225.1_FG001, KN539726.1_FG001, KN539603.1_FG001, KN538968.1_FG006, KN539640.1_FG004, KN538748.1_FG015, KN539385.1_FG010, KN539883.1_FG003, KN539626.1_FG001, KN539276.1_FG017,
KN538903.1_FG010, KN538926.1_FG018, KN538777.1_FG055, KN538843.1_FG002, KN542597.1_FG003, KN539343.1_FG008, AMDW01024950.1_FG001, KN539641.1_FG001, KN539194.1_FG013, AMDW01134874.1_FG001, AMDW01058401.1_FG001, KN538715.1_FG015, KN538791.1_FG046, KN541522.1_FG003, KN539813.1_FG004, KN540835.1_FG001, KN538766.1_FG005, KN543299.1_FG001, KN539061.1_FG022, KN538713.1_FG081, KN540628.1_FG004, KN538756.1_FG073, KN541197.1_FG003, KN540568.1_FG004, KN538787.1_FG045,
KN538737.1_FG003, KN541570.1_FG002, KN541970.1_FG002, KN539830.1_FG004, KN538745.1_FG020, KN538682.1_FG255, KN539881.1_FG008, KN539136.1_FG017, KN539958.1_FG007, KN538983.1_FG021, KN539108.1_FG009, KN539330.1_FG003, KN540862.1_FG002, AMDW01040812.1_FG001, KN539292.1_FG005, KN538813.1_FG060, AMDW01036758.1_FG001, KN541619.1_FG002, KN539374.1_FG010, KN539181.1_FG008, KN538701.1_FG060, KN542660.1_FG001, KN543016.1_FG001, KN538886.1_FG002, KN538724.1_FG042,
KN541760.1_FG002, KN539579.1_FG001, KN539660.1_FG007, AMDW01040890.1_FG001, KN539537.1_FG005, KN543111.1_FG001, KN538813.1_FG006, KN538966.1_FG008, KN539477.1_FG018, KN538824.1_FG054, KN538871.1_FG010, KN540033.1_FG002, KN538852.1_FG002, KN538736.1_FG060, KN539998.1_FG006, KN538783.1_FG005, KN539407.1_FG011, KN539848.1_FG004, KN539007.1_FG008, KN539119.1_FG006, KN539526.1_FG009, KN539030.1_FG006, KN538698.1_FG003, KN542567.1_FG001, KN538776.1_FG016,
KN538844.1_FG007, KN540895.1_FG001, KN539041.1_FG001, KN538684.1_FG009, KN540036.1_FG003, KN540875.1_FG003, KN542143.1_FG001, KN541645.1_FG002, AMDW01031909.1_FG001, KN539680.1_FG002, KN538879.1_FG003, KN539498.1_FG013, KN540499.1_FG003, KN542543.1_FG002, KN541134.1_FG003, KN538945.1_FG015, KN539280.1_FG009, KN539585.1_FG002, KN539421.1_FG001, KN538698.1_FG002, KN538752.1_FG028, KN538932.1_FG018, KN538963.1_FG015, KN538820.1_FG003, KN540878.1_FG002,
KN540230.1_FG006, KN540437.1_FG005, KN538765.1_FG042, KN539050.1_FG005, KN543353.1_FG001, KN538682.1_FG182, KN538886.1_FG054, KN541804.1_FG006, KN542454.1_FG002, KN539090.1_FG003, KN538883.1_FG030, KN540698.1_FG001, KN538986.1_FG010, KN539135.1_FG013, KN539820.1_FG006, KN538833.1_FG015, KN538728.1_FG002, KN539493.1_FG006, KN538758.1_FG018, KN539012.1_FG004, KN539739.1_FG004, KN542997.1_FG001, KN538769.1_FG034, KN539265.1_FG002, KN541371.1_FG001,
KN538769.1_FG030, KN538877.1_FG016, KN539498.1_FG004, KN538936.1_FG005, KN540620.1_FG002, KN539432.1_FG009, KN539040.1_FG001, KN539042.1_FG014, KN539021.1_FG011, KN542265.1_FG001, KN538826.1_FG065, KN540885.1_FG001, KN543039.1_FG001, KN541154.1_FG003, KN539643.1_FG003, KN541470.1_FG001, AMDW01027590.1_FG001, KN539526.1_FG003, KN538981.1_FG003, KN542118.1_FG002, KN538831.1_FG055, KN538838.1_FG017, KN538709.1_FG014, KN538894.1_FG005, KN539381.1_FG001,
KN538901.1_FG002, KN538693.1_FG095, KN540909.1_FG005, KN539270.1_FG011, KN540034.1_FG003, KN541199.1_FG001, KN539249.1_FG006, AMDW01007498.1_FG001, KN543192.1_FG001, KN538858.1_FG005, KN538938.1_FG021, KN539617.1_FG002, KN539256.1_FG012, KN538681.1_FG002, KN538685.1_FG081, AMDW01035599.1_FG001, KN538834.1_FG008, AMDW01034761.1_FG001, KN540138.1_FG001, KN541148.1_FG001, KN538745.1_FG017, KN542342.1_FG001, KN539009.1_FG015, AMDW01048104.1_FG001, KN538692.1_FG118,
KN540516.1_FG009, KN540074.1_FG004, AMDW01030231.1_FG001, KN540126.1_FG003, KN538703.1_FG003, KN539780.1_FG003, KN539082.1_FG002, KN539981.1_FG004, KN539044.1_FG002, KN540899.1_FG004, KN539028.1_FG010, KN540874.1_FG002, KN538977.1_FG012, KN538953.1_FG013, KN539030.1_FG015, AMDW01037330.1_FG001, KN539193.1_FG015, KN539231.1_FG009, KN538807.1_FG040, KN538768.1_FG017, KN538794.1_FG033, KN540012.1_FG004, KN538700.1_FG005, KN540894.1_FG001, KN539450.1_FG003,
KN540936.1_FG001, KN538712.1_FG008, KN538887.1_FG001, KN538786.1_FG020, KN539337.1_FG001, KN539232.1_FG002, KN538732.1_FG035, KN538691.1_FG001, KN538822.1_FG043, KN539262.1_FG004, KN543518.1_FG002, KN538936.1_FG011, KN541681.1_FG001, KN538819.1_FG027, KN539268.1_FG002, KN541125.1_FG001, KN543376.1_FG002, KN539031.1_FG006, KN539479.1_FG014, KN538898.1_FG007, KN539133.1_FG003, KN538942.1_FG007, KN538682.1_FG277, KN538684.1_FG092, KN539618.1_FG005,
KN539245.1_FG007, KN538719.1_FG004, KN538758.1_FG009, KN539839.1_FG001, KN539997.1_FG001, KN538763.1_FG008, KN539013.1_FG016, KN539229.1_FG008, KN540414.1_FG001, KN542138.1_FG001, KN539121.1_FG007, KN538722.1_FG003, KN539086.1_FG004, KN539339.1_FG003, KN538897.1_FG014, KN541799.1_FG005, KN539104.1_FG012, KN539501.1_FG005, KN540633.1_FG003, KN538793.1_FG040, KN538813.1_FG008, AMDW01037159.1_FG001, KN539688.1_FG006, KN540058.1_FG004, KN539960.1_FG005,
KN539678.1_FG010, KN539071.1_FG007, KN539288.1_FG007, KN539859.1_FG002, KN538873.1_FG051, KN538692.1_FG042, KN538703.1_FG056, KN539001.1_FG001, KN541654.1_FG001, AMDW01037639.1_FG001, KN542370.1_FG001, AMDW01034137.1_FG001, KN542846.1_FG001, KN541970.1_FG001, KN539314.1_FG009, KN539291.1_FG012, KN538821.1_FG002, KN538969.1_FG009, KN538797.1_FG016, KN538799.1_FG006, KN539531.1_FG002, KN539359.1_FG001, KN540334.1_FG002, KN539265.1_FG004, KN538753.1_FG008,
KN541873.1_FG001, KN543281.1_FG001, KN539080.1_FG010, KN539517.1_FG008, KN539159.1_FG010, AMDW01036289.1_FG001, KN538783.1_FG031, KN538711.1_FG098, KN538737.1_FG013, KN539146.1_FG003, KN540100.1_FG009, KN538923.1_FG002, KN538897.1_FG025, KN540897.1_FG001, KN539694.1_FG009, KN539340.1_FG007, KN541105.1_FG001, KN540829.1_FG002, AMDW01039689.1_FG001, KN538886.1_FG017, KN538705.1_FG046, AMDW01020259.1_FG001, KN538733.1_FG009, KN539528.1_FG002, AMDW01067886.1_FG001,
KN540085.1_FG004, KN540577.1_FG004, KN538686.1_FG052, KN539114.1_FG015, KN539323.1_FG011, KN540455.1_FG005, AMDW01070514.1_FG001, KN539100.1_FG012, KN539495.1_FG002, KN542201.1_FG002, KN538818.1_FG006, KN539099.1_FG012, KN539567.1_FG003, KN539112.1_FG009, KN539805.1_FG001, KN539953.1_FG002, KN538754.1_FG010, KN539611.1_FG002, KN540916.1_FG002, KN540176.1_FG005, KN538726.1_FG048, KN538974.1_FG036, KN538736.1_FG016, KN540113.1_FG001, KN541241.1_FG001,
KN538768.1_FG012, KN538955.1_FG015, KN538869.1_FG048, KN543163.1_FG001, KN540761.1_FG001, KN539540.1_FG006, AMDW01033184.1_FG001, KN538747.1_FG004, KN539659.1_FG002, KN540132.1_FG004, KN538778.1_FG052, KN539100.1_FG008, KN540861.1_FG006, KN538780.1_FG047, KN539365.1_FG010, KN539011.1_FG021, KN539144.1_FG004, KN538691.1_FG051, KN539218.1_FG007, KN538808.1_FG016, KN539463.1_FG004, KN541576.1_FG001, KN540600.1_FG003, KN539031.1_FG017, KN539216.1_FG003,
KN539301.1_FG006, KN540431.1_FG005, KN540625.1_FG003, KN540494.1_FG004, KN541278.1_FG001, KN538849.1_FG033, KN541733.1_FG001, KN538936.1_FG007, KN538882.1_FG007, KN539424.1_FG005, KN541322.1_FG001, KN539138.1_FG007, KN538966.1_FG002, KN538694.1_FG067, KN539973.1_FG003, KN540018.1_FG010, KN539696.1_FG004, AMDW01061299.1_FG001, KN539180.1_FG019, KN538852.1_FG040, KN540280.1_FG002, KN540473.1_FG007, KN540446.1_FG006, KN539061.1_FG003, KN539257.1_FG007,
KN538732.1_FG004, KN538684.1_FG046, KN539836.1_FG005, KN543329.1_FG001, KN540067.1_FG001, KN539912.1_FG001, KN539034.1_FG004, KN538785.1_FG044, KN538719.1_FG013, KN539620.1_FG001, AMDW01011388.1_FG001, AMDW01009619.1_FG001, KN538696.1_FG048, KN539601.1_FG001, KN538876.1_FG005, KN539479.1_FG002, KN539180.1_FG009, KN540544.1_FG002, KN540993.1_FG003, KN541670.1_FG002, AMDW01037343.1_FG001, KN543612.1_FG001, KN539323.1_FG001, KN538753.1_FG001, KN539263.1_FG006,
KN539336.1_FG009, KN538917.1_FG012, KN539471.1_FG001, KN539193.1_FG004, KN539004.1_FG011, KN538686.1_FG092, AMDW01032330.1_FG001, KN539318.1_FG012, KN542405.1_FG002, KN540978.1_FG001, KN540056.1_FG001, KN539670.1_FG004, KN539106.1_FG013, AMDW01029989.1_FG001, KN539019.1_FG012, KN539207.1_FG003, KN538687.1_FG204, KN539947.1_FG005, KN540980.1_FG006, KN545072.1_FG001, KN540016.1_FG008, KN544520.1_FG002, KN540402.1_FG003, KN539018.1_FG011, KN539748.1_FG007,
KN538826.1_FG052, KN539217.1_FG015, KN539161.1_FG001, KN540194.1_FG004, KN539138.1_FG009, KN539449.1_FG010, KN542763.1_FG001, KN538681.1_FG062, KN539031.1_FG005, KN540049.1_FG001, KN538854.1_FG030, KN538690.1_FG093, KN538748.1_FG032, KN539658.1_FG002, AMDW01037610.1_FG001, KN538922.1_FG010, KN540827.1_FG002, KN539273.1_FG005, KN539009.1_FG014, KN539582.1_FG012, KN539759.1_FG008, KN539541.1_FG001, KN540338.1_FG003, AMDW01039311.1_FG001, KN539287.1_FG009
